Peptide metabolism in Coprobacillus sp 29 1
Subsystem of AGORA2 Coprobacillus sp 29 1, a genome-scale metabolic model of Coprobacillus sp 29 1, version 2.01. It holds 18 reactions and 4 genes.

1. Hydrolysis of L-alanyl-L-aspartate, EC 3.4.11.23
   L-alanyl-L-aspartate + H2O <=> L-alanine + L-aspartate  (cytosol)
   Genes: 469596.3.peg.1918 or 469596.3.peg.2449 or 469596.3.peg.2533 or 469596.3.peg.3759

2. Hydrolysis of L-alanyl-L-glutamine, EC 3.4.11.23
   L-alanyl-L-glutamine + H2O <=> L-alanine + L-glutamine  (cytosol)
   Genes: 469596.3.peg.1918 or 469596.3.peg.2449 or 469596.3.peg.2533 or 469596.3.peg.3759

3. Hydrolysis of L-alanyl-L-glutamate, EC 3.4.11.23
   L-alanyl-L-glutamate + H2O <=> L-alanine + L-glutamate  (cytosol)
   Genes: 469596.3.peg.1918 or 469596.3.peg.2449 or 469596.3.peg.2533 or 469596.3.peg.3759

4. Hydrolysis of L-alanylglycine, EC 3.4.11.23
   L-alanylglycine + H2O <=> L-alanine + Glycine  (cytosol)
   Genes: 469596.3.peg.1918 or 469596.3.peg.2449 or 469596.3.peg.2533 or 469596.3.peg.3759

5. Hydrolysis of L-alanyl-L-histidine, EC 3.4.11.23
   L-alanyl-L-histidine + H2O <=> L-alanine + L-histidine  (cytosol)
   Genes: 469596.3.peg.1918 or 469596.3.peg.2449 or 469596.3.peg.2533 or 469596.3.peg.3759

6. Hydrolysis of L-alanyl-L-leucine, EC 3.4.11.23
   L-alanyl-L-leucine + H2O <=> L-alanine + L-leucine  (cytosol)
   Genes: 469596.3.peg.1918 or 469596.3.peg.2449 or 469596.3.peg.2533 or 469596.3.peg.3759

7. Hydrolysis of L-alanyl-L-threonine, EC 3.4.11.23
   L-alanyl-L-threonine + H2O <=> L-alanine + L-threonine  (cytosol)
   Genes: 469596.3.peg.1918 or 469596.3.peg.2449 or 469596.3.peg.2533 or 469596.3.peg.3759

8. Hydrolysis of L-methionyl-L-alanine, EC 3.4.11.23
   H2O + L-methionyl-L-alanine <=> L-alanine + L-methionine  (cytosol)
   Genes: 469596.3.peg.1918 or 469596.3.peg.2449 or 469596.3.peg.2533 or 469596.3.peg.3759

9. Hydrolysis of Glycyl-L-methionine, EC 3.4.11.23
   Glycyl-L-methionine + H2O <=> Glycine + L-methionine  (cytosol)
   Genes: 469596.3.peg.1918 or 469596.3.peg.2449 or 469596.3.peg.2533 or 469596.3.peg.3759

10. Hydrolysis of Glycyl-L-asparagine, EC 3.4.11.23
   Glycyl-L-asparagine + H2O <=> L-asparagine + Glycine  (cytosol)
   Genes: 469596.3.peg.1918 or 469596.3.peg.2449 or 469596.3.peg.2533 or 469596.3.peg.3759

11. Hydrolysis of Glycyl-L-aspartate, EC 3.4.11.23
   Glycyl-L-aspartate + H2O <=> L-aspartate + Glycine  (cytosol)
   Genes: 469596.3.peg.1918 or 469596.3.peg.2449 or 469596.3.peg.2533 or 469596.3.peg.3759

12. Hydrolysis of Glycyl-L-glutamine, EC 3.4.11.23
   Glycyl-L-glutamine + H2O <=> L-glutamine + Glycine  (cytosol)
   Genes: 469596.3.peg.1918 or 469596.3.peg.2449 or 469596.3.peg.2533 or 469596.3.peg.3759

13. Hydrolysis of Glycyl-L-glutamate, EC 3.4.11.23
   Glycyl-L-glutamate + H2O <=> L-glutamate + Glycine  (cytosol)
   Genes: 469596.3.peg.1918 or 469596.3.peg.2449 or 469596.3.peg.2533 or 469596.3.peg.3759

14. Hydrolysis of Glycylleucine, EC 3.4.11.2
   Glycylleucine + H2O <=> Glycine + L-leucine  (cytosol)
   Genes: 469596.3.peg.1918 or 469596.3.peg.2449 or 469596.3.peg.2533 or 469596.3.peg.3759

15. Hydrolysis of Glycylphenylalanine, EC 3.4.11.2
   Glycylphenylalanine + H2O <=> Glycine + L-phenylalanine  (cytosol)
   Genes: 469596.3.peg.1918 or 469596.3.peg.2449 or 469596.3.peg.2533 or 469596.3.peg.3759

16. Hydrolysis of Prolylglycine, EC 3.4.13.18
   Glycylproline + H2O <=> Glycine + L-proline  (cytosol)
   Genes: 469596.3.peg.1918 or 469596.3.peg.2449 or 469596.3.peg.2533 or 469596.3.peg.3759

17. Hydrolysis of Glycyl-L-tyrosine, EC 3.4.11.23
   Glycyl-L-tyrosine + H2O <=> Glycine + L-tyrosine  (cytosol)
   Genes: 469596.3.peg.1918 or 469596.3.peg.2449 or 469596.3.peg.2533 or 469596.3.peg.3759

18. Gly-Cys aminopeptidase
   Gly-Cys + H2O => L-cysteine + Glycine  (cytosol)
   Genes: 469596.3.peg.1918 or 469596.3.peg.2449 or 469596.3.peg.2533 or 469596.3.peg.3759